EMBL GEMs Clavibacter michiganensis subsp sepedonicus ATCC 33113: TCA cycle
Organism: Clavibacter michiganensis subsp sepedonicus ATCC 33113
3 reactions and 6 genes.
The model file names no subsystems; reactions are grouped by the subsystem or pathway that their identifiers have in BiGG, VMH, KEGG or MetaCyc, so a group may be only a fragment of its pathway.

1. Pyruvate carboxylase, EC 6.4.1.1
   ATP + Bicarbonate + Pyruvate -> ADP + H+ + Oxaloacetate + Phosphate  (cytosol)
   Genes: WP_012298730.1 or WP_012299005.1

2. Pyruvate dehydrogenase (dihydrolipoamide dehydrogenase) reversible, EC 1.8.1.4
   NAD+ + Dihydrolipoamide -> H+ + NADH + Lipoamide  (cytosol)
   Genes: WP_012298991.1 or WP_012299600.1 or (WP_012298831.1 and WP_041464347.1)

3. Oxoglutarate dehydrogenase (lipoamide), EC 1.2.4.2
   2-Oxoglutarate + H+ + Lipoamide <-> CO2 + S Succinyldihydrolipoamide  (cytosol)